glycine biosynthesis III

Organism: Setaria italica
Source: SetariaCyc table of 20230103 (computationally predicted pathway/genome database)

Identifier: GLYSYN-ALA-PWY
Pathway class: Glycine Biosynthesis
Evidence in the reference record: computational

Summary (from the reference record of this pathway):
General Background

Saccharomyces cerevisiae can biosynthesize glycine via three different pathways.

When the cells are grown with glucose as the carbon source, two alternative pathways operate. In one pathway L-threonine aldolase, encoded by GLY1, produces glycine from L-threonine (which is produced from the glycolytic intermediate oxaloacetate) (see glycine biosynthesis IV). In the other pathway glycine is formed from L-serine (a product of 3-phospho-D-glycerate, another glycolytic intermediate) via two serine hydroxymethyltransferases - a cytosolic enzyme (SHMT2) and a mitochondrial enzyme (SHMT1) (see glycine biosynthesis I). The two isoforms are reported to work in opposite directions, depending on the culture conditions [PMID 9398220].

When the cells are grown with a non-fermentable carbon source, such as ethanol and acetate, glycine is produced from glyoxylate, a product of the glyoxylate cycle, by the enzyme alanine--glyoxylate aminotransferase 1 (see glycine biosynthesis III).

About This Pathway

alanine--glyoxylate aminotransferase 1 is one of three different enzymes used for glycine synthesis in Saccharomyces cerevisiae. This enzyme is active only during growth on non-fermentable carbon sources, and enables Saccharomyces cerevisiae to grow on ethanol as sole carbon source, by alleviating the need for glycolytic intermediates as the precursors for glycine [PMID 14745783].

Alanine--glyoxylate transaminase is widely distributed, and has been documented in archaea, bacteria and eukaryota.

Steps:
1. glyoxylate + L-alanine <=> glycine + pyruvate (EC 2.6.1.44; ALANINE--GLYOXYLATE-AMINOTRANSFERASE-RXN)
   enzyme: serine--pyruvate aminotransferase, encoded by Seita.9G411100, Seita.9G523300, Seita.1G132400, Seita.6G202400, Seita.3G206500, Seita.2G001500

Genes (6): Seita.9G411100, Seita.9G523300, Seita.1G132400, Seita.6G202400, Seita.3G206500, Seita.2G001500
